Teichoic acid biosynthesis - Edwardsiella hoshinae
KEGG pathway eho00552
Organism: Edwardsiella hoshinae (Prokaryotes > Bacteria > Enterobacteria > Edwardsiella)
Derived from the reference map by orthology, which does not show that the pathway is active here.
Only part of this genome's gene assignments is listed here.
Class: Metabolism > Glycan biosynthesis and metabolism

Teichoic acids (TAs) are a class of cell surface glycopolymers found in the cell wall of Gram-positive bacteria. They are anionic polymers consisting of glycerol phosphate (GroP) or ribitol phosphate (RboP) repeat units linked by phosphodiester bonds. There are two types of teichoic acids: wall teichoic acid (WTA), which is attached to peptidoglycan by a disaccharide linkage unit, and lipoteichoic acid (LTA), which is attached to the plasma membrane by the Glc-DAG anchor. The repat units of both WTA and LTA may further be modified by glycosyl residues and/or D-alanine esters, generating structural variations.

Reactions
  di-trans,poly-cis-Undecaprenyl diphosphate => di-trans,poly-cis-Undecaprenyl phosphate. di-trans,poly-cis-Undecaprenyl diphosphate + H2O <=> di-trans,poly-cis-Undecaprenyl phosphate + Orthophosphate (R05627, EC 3.6.1.27). Catalysed by undecaprenyl-diphosphatase: A9798_14200; undecaprenyl-diphosphatase: A9798_05820.
  UDP-N-acetyl-D-glucosamine + di-trans,poly-cis-Undecaprenyl phosphate => N-Acetyl-alpha-D-glucosaminyl-diphospho-ditrans,octacis-undecaprenol. UDP-N-acetyl-D-glucosamine + di-trans,poly-cis-Undecaprenyl phosphate <=> N-Acetyl-alpha-D-glucosaminyl-diphospho-ditrans,octacis-undecaprenol + UMP (R12859, EC 2.7.8.33). Catalysed by UDP-GlcNAc:undecaprenyl-phosphate/decaprenyl-phosphate GlcNAc-1-phosphate transferase: A9798_16325.
